Pathway: Glycine, serine and threonine metabolism - Yersinia massiliensis
KEGG pathway yma00260
Organism: Yersinia massiliensis (Prokaryotes > Bacteria > Enterobacteria > Yersinia)
The steps and any description are KEGG's general ones. This genome's genes are matched to them by orthology.
Class: Metabolism > Amino acid metabolism

Serine is derived from 3-phospho-D-glycerate, an intermediate of glycolysis, and glycine is derived from serine. Threonine is an essential amino acid, which animals cannot synthesize. In bacteria and plants, threonine is derived from aspartate.

## Threonine biosynthesis, aspartate => homoserine => threonine (module M00018, complete in this genome)
(1) L-Aspartate => 4-Phospho-L-aspartate. ATP + L-Aspartate <=> ADP + 4-Phospho-L-aspartate (R00480, EC 2.7.2.4). Catalysed by aspartate kinase: DA391_01505; bifunctional aspartokinase / homoserine dehydrogenase 1: DA391_19050; bifunctional aspartokinase / homoserine dehydrogenase 2: metL (DA391_22375).
(2) 4-Phospho-L-aspartate => L-Aspartate 4-semialdehyde. L-Aspartate 4-semialdehyde + Orthophosphate + NADP+ <=> 4-Phospho-L-aspartate + NADPH + H+ (R02291, EC 1.2.1.11). Catalysed by aspartate-semialdehyde dehydrogenase: asd (DA391_00680).
(3) L-Aspartate 4-semialdehyde <=> L-Homoserine. L-Homoserine + NAD+ <=> L-Aspartate 4-semialdehyde + NADH + H+ (R01773, EC 1.1.1.3). Catalysed by bifunctional aspartokinase / homoserine dehydrogenase 1: DA391_19050; bifunctional aspartokinase / homoserine dehydrogenase 2: metL. Alternatively: L-Homoserine + NADP+ <=> L-Aspartate 4-semialdehyde + NADPH + H+ (R01775, EC 1.1.1.3). Catalysed by bifunctional aspartokinase / homoserine dehydrogenase 1: DA391_19050; bifunctional aspartokinase / homoserine dehydrogenase 2: metL.
(4) L-Homoserine => O-Phospho-L-homoserine. ATP + L-Homoserine <=> ADP + O-Phospho-L-homoserine (R01771, EC 2.7.1.39). Catalysed by homoserine kinase: DA391_19045.
(5) O-Phospho-L-homoserine => L-Threonine. O-Phospho-L-homoserine + H2O <=> L-Threonine + Orthophosphate (R01466, EC 4.2.3.1). Catalysed by threonine synthase: DA391_19040.

## Serine biosynthesis, glycerate-3P => serine (module M00020, complete in this genome)
(1) 3-Phospho-D-glycerate <=> 3-Phosphonooxypyruvate. 3-Phospho-D-glycerate + NAD+ <=> 3-Phosphonooxypyruvate + NADH + H+ (R01513, EC 1.1.1.95). Catalysed by D-3-phosphoglycerate dehydrogenase / 2-oxoglutarate reductase: DA391_04345.
(2) 3-Phosphonooxypyruvate <=> O-Phospho-L-serine. O-Phospho-L-serine + 2-Oxoglutarate <=> 3-Phosphonooxypyruvate + L-Glutamate (R04173, EC 2.6.1.52). Catalysed by phosphoserine aminotransferase: DA391_14415.
(3) O-Phospho-L-serine => L-Serine. O-Phospho-L-serine + H2O <=> L-Serine + Orthophosphate (R00582, EC 3.1.3.3). Catalysed by phosphoserine phosphatase: serB (DA391_19190).

## Glycine cleavage system (module M00621, complete in this genome)
(1) Glycine + Lipoylprotein <=> [Protein]-S8-aminomethyldihydrolipoyllysine + CO2 (R03425, EC 1.4.4.2). Catalysed by glycine cleavage system P protein (glycine dehydrogenase): DA391_04395.
(2) [Protein]-S8-aminomethyldihydrolipoyllysine + Tetrahydrofolate <=> Dihydrolipoylprotein + 5,10-Methylenetetrahydrofolate + Ammonia (R04125, EC 2.1.2.10). Catalysed by glycine cleavage system T protein (aminomethyltransferase): gcvT (DA391_04385).
(3) Dihydrolipoylprotein => Lipoylprotein. Dihydrolipoylprotein + NAD+ <=> Lipoylprotein + NADH + H+ (R03815, EC 1.8.1.4). Catalysed by dihydrolipoyl dehydrogenase: lpdA (DA391_18520), DA391_22230.
(4) From the substrate of step 2: Glycine + Tetrahydrofolate => Ammonia + 5,10-Methylenetetrahydrofolate. Glycine + Tetrahydrofolate + NAD+ <=> 5,10-Methylenetetrahydrofolate + Ammonia + CO2 + NADH + H+ (R01221, EC 1.4.1.27). Catalysed by glycine cleavage system P protein (glycine dehydrogenase): DA391_04395; dihydrolipoyl dehydrogenase: lpdA, DA391_22230; glycine cleavage system T protein (aminomethyltransferase): gcvT; glycine cleavage system H protein: gcvH (DA391_04390).

## Cysteine biosynthesis, homocysteine + serine => cysteine (module M00338, complete in this genome)
(1) L-Serine + L-Homocysteine => L-Cystathionine. L-Serine + L-Homocysteine <=> L-Cystathionine + H2O (R01290, EC 4.2.1.22). Catalysed by cystathionine beta-synthase: DA391_14720.
(2) L-Cystathionine <=> L-Cysteine. L-Cystathionine + H2O <=> L-Cysteine + Ammonia + 2-Oxobutanoate (R01001, EC 4.4.1.1). Catalysed by cystathionine gamma-lyase: DA391_14725, DA391_18150.

## Further reactions
Glycine <=> L-Serine. 5,10-Methylenetetrahydrofolate + Glycine + H2O <=> Tetrahydrofolate + L-Serine (R00945, EC 2.1.2.1). Catalysed by glycine hydroxymethyltransferase: DA391_05640.
L-Serine => Pyruvate. L-Serine <=> Pyruvate + Ammonia (R00220, EC 4.3.1.17, 4.3.1.19). Catalysed by L-serine dehydratase: DA391_10090, DA391_14710; threonine dehydratase: DA391_00040, ilvA (DA391_22085).
L-Threonine <=> Glycine. L-Threonine <=> Glycine + Acetaldehyde (R00751, EC 4.1.2.48). Catalysed by threonine aldolase: DA391_14565.
Glycine <=> L-2-Amino-3-oxobutanoic acid. Acetyl-CoA + Glycine <=> CoA + L-2-Amino-3-oxobutanoic acid (R00371, EC 2.3.1.29). Catalysed by glycine C-acetyltransferase: kbl (DA391_22490).
Glycine <=> L-Allothreonine. L-Allothreonine <=> Glycine + Acetaldehyde (R06171, EC 4.1.2.48). Catalysed by threonine aldolase: DA391_14565.
L-Allothreonine => L-2-Amino-3-oxobutanoic acid. L-Allothreonine + NADP+ <=> L-2-Amino-3-oxobutanoic acid + NADPH + H+ (R10851, EC 1.1.1.381). Catalysed by 3-hydroxy acid dehydrogenase / malonic semialdehyde reductase: DA391_11265.
L-Threonine => 2-Oxobutanoate. L-Threonine <=> 2-Oxobutanoate + Ammonia (R00996, EC 4.3.1.19). Catalysed by threonine dehydratase: DA391_00040, ilvA.
L-Threonine => L-2-Amino-3-oxobutanoic acid. L-Threonine + NAD+ <=> L-2-Amino-3-oxobutanoic acid + NADH + H+ (R01465, EC 1.1.1.103). Catalysed by threonine 3-dehydrogenase: DA391_22485.
L-Serine <=> D-Serine (R00589, EC 5.1.1.10). Catalysed by amino-acid racemase: DA391_07030.
D-Serine <=> Pyruvate. D-Serine <=> Pyruvate + Ammonia (R00221, EC 4.3.1.18). Catalysed by D-serine dehydratase: DA391_17905.
L-Serine => L-Cysteine. L-Serine + Hydrogen sulfide <=> L-Cysteine + H2O (R00891, EC 4.2.1.22). Catalysed by cystathionine beta-synthase: DA391_14720.
L-Serine => Phosphatidylserine. CDP-diacylglycerol + L-Serine <=> CMP + Phosphatidylserine (R01800, EC 2.7.8.8). Catalysed by CDP-diacylglycerol---serine O-phosphatidyltransferase: DA391_17415.
L-Serine => L-Tryptophan. L-Serine + Indoleglycerol phosphate <=> L-Tryptophan + D-Glyceraldehyde 3-phosphate + H2O (R02722, EC 4.2.1.20). Catalysed by tryptophan synthase alpha chain: DA391_10850; tryptophan synthase beta chain: trpB (DA391_10855).
D-Glycerate <=> Hydroxypyruvate. D-Glycerate + NAD+ <=> Hydroxypyruvate + NADH + H+ (R01388, EC 1.1.1.81). Catalysed by glyoxylate/hydroxypyruvate/2-ketogluconate reductase: DA391_00085; glyoxylate/hydroxypyruvate reductase: DA391_12320.
D-Glycerate <=> Hydroxypyruvate. D-Glycerate + NADP+ <=> Hydroxypyruvate + NADPH + H+ (R01392, EC 1.1.1.79, 1.1.1.81). Catalysed by glyoxylate/hydroxypyruvate/2-ketogluconate reductase: DA391_00085; glyoxylate/hydroxypyruvate reductase: DA391_12320.
D-Glycerate => 2-Phospho-D-glycerate. D-Glycerate + ATP <=> 2-Phospho-D-glycerate + ADP (R08572, EC 2.7.1.165). Catalysed by glycerate 2-kinase: DA391_20580, DA391_20595.
2-Phospho-D-glycerate <=> 3-Phospho-D-glycerate (R01518, EC 5.4.2.11, 5.4.2.12). Catalysed by 2,3-bisphosphoglycerate-dependent phosphoglycerate mutase: DA391_15470; 2,3-bisphosphoglycerate-independent phosphoglycerate mutase: DA391_22470; 2,3-bisphosphoglycerate-dependent phosphoglycerate mutase: DA391_19080.

## Modules complete in this genome
Serine biosynthesis, glycerate-3P => serine (M00020)
Cysteine biosynthesis, homocysteine + serine => cysteine (M00338)
Threonine biosynthesis, aspartate => homoserine => threonine (M00018)
Glycine cleavage system (M00621)
